# Sulfur metabolism - Brumicola nitratireducens
KEGG pathway gni00920
Organism: Brumicola nitratireducens (Prokaryotes > Bacteria > other Gammaproteobacteria > Brumicola)
The steps and any description are KEGG's general ones. This genome's genes are matched to them by orthology.
Class: Metabolism > Energy metabolism

Sulfur is an essential element for life and the metabolism of organic sulfur compounds plays an important role in the global sulfur cycle. Sulfur occurs in various oxidation states ranging from +6 in sulfate to -2 in sulfide (H2S). Sulfate reduction can occur in both an energy consuming assimilatory pathway and an energy producing dissimilatory pathway. The assimilatory pathway, which is found in a wide range of organisms, produces reduced sulfur compounds for the biosynthesis of S-containing amino acids and does not lead to direct excretion of sulfide. In the dissimilatory pathway, which is restricted to obligatory anaerobic bacterial and archaeal lineages, sulfate (or sulfur) is the terminal electron acceptor of the respiratory chain producing large quantities of inorganic sulfide. Both pathways start from the activation of sulfate by reaction with ATP to form adenylyl sulfate (APS). In the assimilatory pathway APS is converted to 3'-phosphoadenylyl sulfate (PAPS) and then reduced to sulfite, and sulfite is further reduced to sulfide by the assimilatory sulfite reductase. In the dissimilatory pathway APS is directly reduced to sulfite, and sulfite is further reduced to sulfide by the dissimilatory sulfite reductase. The capacity for oxidation of sulfur is quite widespread among bacteria and archaea, comprising phototrophs and chemolithoautotrophs. The SOX (sulfur-oxidation) system is a well-known sulfur oxidation pathway and is found in both photosynthetic and non-photosynthetic sulfur-oxidizing bacteria. Green sulfur bacteria and purple sulfur bacteria carry out anoxygenic photosynthesis with reduced sulfur compounds such as sulfide and elemental sulfur, as well as thiosulfate (in some species with the SOX system), as the electron donor for photoautotrophic growth. In some chemolithoautotrophic sulfur oxidizers (such as Thiobacillus denitrificans), it has been suggested that dissimilatory sulfur reduction enzymes operate in the reverse direction, forming a sulfur oxidation pathway from sulfite to APS and then to sulfate.

## Assimilatory sulfate reduction, sulfate => H2S (module M00176, complete in this genome)
(1) Sulfate <=> Adenylyl sulfate. ATP + Sulfate <=> Diphosphate + Adenylyl sulfate (R00529, EC 2.7.7.4). Catalysed by sulfate adenylyltransferase subunit 1: cysN (GNIT_1186); sulfate adenylyltransferase subunit 2: cysD (GNIT_1189).
(2) Adenylyl sulfate => 3'-Phosphoadenylyl sulfate. ATP + Adenylyl sulfate <=> ADP + 3'-Phosphoadenylyl sulfate (R00509, EC 2.7.1.25). Catalysed by adenylylsulfate kinase: cysC (GNIT_1188).
(3) 3'-Phosphoadenylyl sulfate => Sulfite. Thioredoxin + 3'-Phosphoadenylyl sulfate <=> Thioredoxin disulfide + Sulfite + Adenosine 3',5'-bisphosphate (R02021, EC 1.8.4.8). Catalysed by phosphoadenosine phosphosulfate reductase: cysH (GNIT_0821).
(4) Sulfite <=> Hydrogen sulfide. Hydrogen sulfide + 3 NADP+ + 3 H2O <=> Sulfite + 3 NADPH + 3 H+ (R00858, EC 1.8.1.2). Catalysed by sulfite reductase (NADPH) flavoprotein alpha-component: cysJ (GNIT_0819); sulfite reductase (NADPH) hemoprotein beta-component: cysI (GNIT_0820).

## Cysteine biosynthesis, serine => cysteine (module M00021, complete in this genome)
(1) L-Serine => O-Acetyl-L-serine. L-Serine + Acetyl-CoA <=> O-Acetyl-L-serine + CoA (R00586, EC 2.3.1.30). Catalysed by serine O-acetyltransferase: cysE (GNIT_1017).
(2) O-Acetyl-L-serine + Hydrogen sulfide => L-Cysteine. O-Acetyl-L-serine + Hydrogen sulfide <=> L-Cysteine + Acetate (R00897, EC 2.5.1.47). Catalysed by cysteine synthase: cysK (GNIT_1906).

## Further reactions
- 3-(Methylthio)propanoyl-CoA => 3-(Methylthio)acryloyl-CoA. 3-(Methylthio)propanoyl-CoA + Acceptor <=> 3-(Methylthio)acryloyl-CoA + Reduced acceptor (R11130, EC 1.3.99.41). Catalysed by 3-(methylsulfanyl)propanoyl-CoA dehydrogenase: GNIT_1562, GNIT_2830.
- 3'-Phosphoadenylyl sulfate => Adenylyl sulfate. 3'-Phosphoadenylyl sulfate + H2O <=> Adenylyl sulfate + Orthophosphate (R00508, EC 3.1.3.7). Catalysed by 3'(2'), 5'-bisphosphate nucleotidase: cysQ (GNIT_1187), cysQ (GNIT_3482).
- Hydrogen sulfide => Polysulfide. n Hydrogen sulfide + n Quinone <=> Polysulfide + n Hydroquinone (R10152, EC 1.8.5.4). Catalysed by sulfide:quinone oxidoreductase: GNIT_1328.
- Thiosulfate => Sulfite. Thiosulfate + Cyanide ion <=> Sulfite + Thiocyanate (R01931, EC 2.8.1.1). Catalysed by thiosulfate/3-mercaptopyruvate sulfurtransferase: GNIT_1819; thiosulfate sulfurtransferase: glpE (GNIT_0065).
- L-Homoserine => O-Succinyl-L-homoserine. Succinyl-CoA + L-Homoserine <=> CoA + O-Succinyl-L-homoserine (R01777, EC 2.3.1.46). Catalysed by homoserine O-acetyltransferase/O-succinyltransferase: metX (GNIT_0858), metX (GNIT_2182); homoserine O-succinyltransferase/O-acetyltransferase: metA (GNIT_2338).

## Modules complete in this genome
- Cysteine biosynthesis, serine => cysteine (M00021)
- Assimilatory sulfate reduction, sulfate => H2S (M00176)
